Gluconeogenesis in Ephemeroptericola cinctiostellae F02

Genome GCF_003339525.1 (Betaproteobacteria); 4 of 6 orthologous groups present.

- PpsA, Phosphoenolpyruvate synthase/pyruvate phosphate dikinase (COG0574; EC 2.7.9.1;EC 2.7.9.2): DTO96_RS08935 (WP_114563178.1, 640 aa), DTO96_RS11405 (WP_114563610.1, 789 aa)
- PckG, Phosphoenolpyruvate carboxykinase, GTP-dependent (COG1274; EC 4.1.1.32): DTO96_RS03135 (WP_114562168.1, 611 aa)
- Fbp, Fructose-1,6-bisphosphatase (COG0158; EC 3.1.3.11): DTO96_RS10140 (WP_114563389.1, 337 aa)
- SuhB, Archaeal fructose-1,6-bisphosphatase (COG0483; EC 3.1.3.11): DTO96_RS02565 (WP_114562069.1, 260 aa)
Not found in this genome: PckA (COG1866), FbpC (COG3855)
